Organism: Sagittarius serpentarius. Proteins placed by automatic annotation (unreviewed entries).

Sub-pathway: acetoacetate and fumarate from L-phenylalanine
Step 1 of 6: phenylalanine 4-monooxygenase (EC 1.14.16.1). Genes: Pah (SAGSER_R04647, A0A7L2HBY4)
  (6R)-L-erythro-5,6,7,8-tetrahydrobiopterin + L-phenylalanine + O2 = (4aS,6R)-4a-hydroxy-L-erythro-5,6,7,8-tetrahydrobiopterin + L-tyrosine [RHEA:20273]
Step 2 of 6: tyrosine transaminase (EC 2.6.1.5); aromatic-amino-acid transaminase (EC 2.6.1.57). Genes: Tat (SAGSER_R08527, A0A7L2H1W1)
  L-tyrosine + 2-oxoglutarate = 3-(4-hydroxyphenyl)pyruvate + L-glutamate [RHEA:15093]
Step 4 of 6: homogentisate 1,2-dioxygenase (EC 1.13.11.5). Genes: Hgd (SAGSER_R11450, A0A7L2H0A5)
  homogentisate + O2 = 4-maleylacetoacetate + H(+) [RHEA:15449]
Step 5 of 6: maleylacetoacetate isomerase (EC 5.2.1.2); glutathione transferase (EC 2.5.1.18). Genes: Gstz1 (SAGSER_R05820, A0A7L2H3B2)
  4-maleylacetoacetate = 4-fumarylacetoacetate [RHEA:14817]
  RX + glutathione = an S-substituted glutathione + a halide anion + H(+) [RHEA:16437]
Step 6 of 6: fumarylacetoacetase (EC 3.7.1.2). Genes: Fah (SAGSER_R08789, A0A7L2H739)
  4-fumarylacetoacetate + H2O = acetoacetate + fumarate + H(+) [RHEA:10244]

Pathway: L-phenylalanine degradation (amino-acid degradation) in Sagittarius serpentarius.
